Organism: Halomonas huangheensis. Proteins placed by automatic annotation (unreviewed entries).

Sub-pathway: CoA from (R)-pantothenate
Step 1 of 5: pantothenate kinase (EC 2.7.1.33). Genes: coaX (BJB45_00045, W1N250)
  (R)-pantothenate + ATP = (R)-4'-phosphopantothenate + ADP + H(+) [RHEA:16373]
Step 3 of 5: phosphopantothenoylcysteine decarboxylase (EC 4.1.1.36); phosphopantothenate--cysteine ligase (CTP) (EC 6.3.2.5). Genes: coaBC (BJB45_01075, W1N454)
  N-[(R)-4-phosphopantothenoyl]-L-cysteine + H(+) = (R)-4'-phosphopantetheine + CO2 [RHEA:16793]
  (R)-4'-phosphopantothenate + L-cysteine + CTP = N-[(R)-4-phosphopantothenoyl]-L-cysteine + CMP + diphosphate + H(+) [RHEA:19397]
Step 4 of 5: pantetheine-phosphate adenylyltransferase (EC 2.7.7.3). Genes: coaD (BJB45_09130, W1N972)
  (R)-4'-phosphopantetheine + ATP + H(+) = 3'-dephospho-CoA + diphosphate [RHEA:19801]
Step 5 of 5: dephospho-CoA kinase (EC 2.7.1.24). Genes: coaE (BJB45_15495, W1NAU3)
  3'-dephospho-CoA + ATP = ADP + CoA + H(+) [RHEA:18245]

Pathway: coenzyme A biosynthesis (cofactor biosynthesis) in Halomonas huangheensis.
